Organism: Sphingobacterium paludis. Proteins placed by automatic annotation (unreviewed entries).

Sub-pathway: (R)-pantoate from 3-methyl-2-oxobutanoate
Step 1 of 2: 3-methyl-2-oxobutanoate hydroxymethyltransferase (EC 2.1.2.11). Genes: panB (B0I21_107198, A0A4V3E194)
  (6R)-5,10-methylene-5,6,7,8-tetrahydrofolate + 3-methyl-2-oxobutanoate + H2O = 2-dehydropantoate + (6S)-5,6,7,8-tetrahydrofolate [RHEA:11824]

Sub-pathway: beta-alanine from L-aspartate
Step 1 of 1: aspartate 1-decarboxylase (EC 4.1.1.11). Genes: panD (B0I21_10811, A0A4R7CXY1), panD (B0I21_10239, A0A4R7D9I2)
  L-aspartate + H(+) = beta-alanine + CO2 [RHEA:19497]

Sub-pathway: (R)-pantothenate from (R)-pantoate and beta-alanine
Step 1 of 1: pantoate--beta-alanine ligase (AMP-forming) (EC 6.3.2.1). Genes: panC (B0I21_10240, A0A4R7D597)
  (R)-pantoate + beta-alanine + ATP = (R)-pantothenate + AMP + diphosphate + H(+) [RHEA:10912]

Pathway: (R)-pantothenate biosynthesis (cofactor biosynthesis) in Sphingobacterium paludis.
